Organism: Leptospira saintgironsiae. Proteins placed by automatic annotation (unreviewed entries).

Sub-pathway: L-homoserine from L-aspartate
Step 1 of 3: aspartate kinase (EC 2.7.2.4). Genes: CH362_15020 (A0A2M9Y965)
  L-aspartate + ATP = 4-phospho-L-aspartate + ADP [RHEA:23776]
Step 3 of 3: homoserine dehydrogenase (EC 1.1.1.3). Genes: CH362_00325 (A0A2M9YFI4)
  L-homoserine + NADP(+) = L-aspartate 4-semialdehyde + NADPH + H(+) [RHEA:15761]

Sub-pathway: L-methionine from L-homocysteine (MetH route)
Step 1 of 1: methionine synthase (EC 2.1.1.13). Genes: CH362_12930 (A0A2M9YB25)
  (6S)-5-methyl-5,6,7,8-tetrahydrofolate + L-homocysteine = (6S)-5,6,7,8-tetrahydrofolate + L-methionine [RHEA:11172]

Sub-pathway: O-acetyl-L-homoserine from L-homoserine
Step 1 of 1: homoserine O-acetyltransferase (EC 2.3.1.31). Genes: metXA (CH362_09020, A0A2M9YD61)
  L-homoserine + acetyl-CoA = O-acetyl-L-homoserine + CoA [RHEA:13701]

Not placed at a step:
Other members. Genes: asd (CH362_12465, A0A2M9YAJ3)

Pathway: L-methionine biosynthesis via de novo pathway (amino-acid biosynthesis) in Leptospira saintgironsiae.
